Organism: Pisum sativum
Source: MapMan bin assignment (PLAZA 5.0)

Genes assigned to this bin (3):
- Psat1g090200
- Psat3g086680
- Psat7g157200

MapMan bin: RNA processing > RNA surveillance > exosome complex > associated co-factor activities > exoribonuclease (RRP6L)
Identifier: 16.4.1.2.1
Parent bin: RNA processing > RNA surveillance > exosome complex > associated co-factor activities
